One subsystem of Gut microbiome atlas model msp_1291, a genome-scale metabolic model of unclassified Clostridiales Family XIII. Incertae Sedis (metagenomic species pangenome msp_1291): 4 reactions.
The model file names no subsystems; reactions are grouped by the subsystem or pathway that their identifiers have in BiGG, VMH, KEGG or MetaCyc, so a group may be only a fragment of its pathway.

reaction | equation | compartment | EC | gene rule | PMID
Formate:NADP+ oxidoreductase | NADP + Formate → NADPH + CO2 | cytosol | 1.2.1.43 | - | -
ATP:D-fructose-6-phosphate 1-phosphotransferase | ATP + D-fructose-6-phosphate → ADP + D-fructose-1,6-bisphosphate | cytosol | 2.7.1.11 | - | -
D-Fructose-1,6-bisphosphate 1-phosphohydrolase | H2O + D-fructose-1,6-bisphosphate → Phosphate + H+ + D-fructose-6-phosphate | cytosol | 3.1.3.11 | - | -
D-Fructose-1,6-bisphosphate D-glyceraldehyde-3-phosphate-lyase | D-fructose-1,6-bisphosphate ⇌ Glycerone-phosphate + Glyceraldehyde3-phosphate | cytosol | 4.1.2.13 | - | -

Subsystem: Methane metabolism